Organism: Aliikangiella marina. Proteins placed by automatic annotation (unreviewed entries).

Sub-pathway: malonyl-CoA from acetyl-CoA
Step 1 of 1: biotin carboxylase (EC 6.3.4.14). Genes: accC (FLL45_12360, A0A545T8X6)
  N(6)-biotinyl-L-lysyl-[protein] + hydrogencarbonate + ATP = N(6)-carboxybiotinyl-L-lysyl-[protein] + ADP + phosphate + H(+) [RHEA:13501]
Step 1 of 1: acetyl-CoA carboxytransferase (EC 2.1.3.15). Genes: accA (FLL45_00515, A0A545TH63), accD (FLL45_03290, A0A545TII4)
  N(6)-carboxybiotinyl-L-lysyl-[protein] + acetyl-CoA = N(6)-biotinyl-L-lysyl-[protein] + malonyl-CoA [RHEA:54728]

Pathway: malonyl-CoA biosynthesis (lipid metabolism) in Aliikangiella marina.
